Propanoate metabolism - Pseudomonas amygdali
KEGG pathway pamg00640
Organism: Pseudomonas amygdali (Prokaryotes > Bacteria > other Gammaproteobacteria > Pseudomonas)
The steps and any description are KEGG's general ones. This genome's genes are matched to them by orthology.
Class: Metabolism > Carbohydrate metabolism

## Methylcitrate cycle (module M00982, complete in this genome)
1) Oxaloacetate + Propanoyl-CoA <=> 2-Methylcitrate. 2-Methylcitrate + CoA <=> Propanoyl-CoA + Oxaloacetate + H2O (R00931, EC 2.3.3.5). Catalysed by 2-methylcitrate synthase: BKM19_013075.
2) 2-Methylcitrate => 2-Methyl-trans-aconitate. 2-Methylcitrate <=> 2-Methyl-trans-aconitate + H2O (R11263, EC 4.2.1.117). Catalysed by 2-methylcitrate dehydratase (2-methyl-trans-aconitate forming): acnD (BKM19_013080).
3) 2-Methyl-trans-aconitate <=> (Z)-But-2-ene-1,2,3-tricarboxylate (R11264, EC 5.3.3.-). Catalysed by 2-methylaconitate isomerase: prpF (BKM19_013085).
4) (Z)-But-2-ene-1,2,3-tricarboxylate <=> (2S,3R)-3-Hydroxybutane-1,2,3-tricarboxylate. (2S,3R)-3-Hydroxybutane-1,2,3-tricarboxylate <=> (Z)-But-2-ene-1,2,3-tricarboxylate + H2O (R04425, EC 4.2.1.99). Catalysed by aconitate hydratase 2 / 2-methylisocitrate dehydratase: acnB (BKM19_021255).
5) (2S,3R)-3-Hydroxybutane-1,2,3-tricarboxylate <=> Succinate. (2S,3R)-3-Hydroxybutane-1,2,3-tricarboxylate <=> Pyruvate + Succinate (R00409, EC 4.1.3.30). Catalysed by methylisocitrate lyase: BKM19_013070.
6) Succinate => Fumarate. Quinone + Succinate <=> Hydroquinone + Fumarate (R02164, EC 1.3.5.1). Catalysed by succinate dehydrogenase flavoprotein subunit: BKM19_012650; succinate dehydrogenase iron-sulfur subunit: sdhB (BKM19_012655); succinate dehydrogenase cytochrome b subunit: sdhC (BKM19_012640); succinate dehydrogenase membrane anchor subunit: sdhD (BKM19_012645).
7) Fumarate => (S)-Malate. (S)-Malate <=> Fumarate + H2O (R01082, EC 4.2.1.2). Catalysed by fumarate hydratase, class I: BKM19_023855; fumarate hydratase, class II: BKM19_021840, aspA (BKM19_024445).
8) (S)-Malate => Oxaloacetate. (S)-Malate + Quinone <=> Oxaloacetate + Hydroquinone (R00361, EC 1.1.5.4). Catalysed by malate dehydrogenase (quinone): mqo (BKM19_007595), mqo (BKM19_014925).

## Further reactions
* Propenoyl-CoA <=> 3-Hydroxypropionyl-CoA. 3-Hydroxypropionyl-CoA <=> Propenoyl-CoA + H2O (R03045, EC 4.2.1.17). Catalysed by enoyl-CoA hydratase: BKM19_017775; 3-hydroxyacyl-CoA dehydrogenase / enoyl-CoA hydratase / 3-hydroxybutyryl-CoA epimerase / enoyl-CoA isomerase: fadB (BKM19_019255).
* 3-Oxopropanoate => Acetyl-CoA. 3-Oxopropanoate + CoA + NAD+ <=> Acetyl-CoA + CO2 + NADH + H+ (R00705, EC 1.2.1.18, 1.2.1.27). Catalysed by malonate-semialdehyde dehydrogenase (acetylating) / methylmalonate-semialdehyde dehydrogenase: mmsA (BKM19_019160), mmsA (BKM19_005055), mmsA (BKM19_005140).
* 3-Oxopropanoate => Acetyl-CoA. 3-Oxopropanoate + CoA + NADP+ <=> Acetyl-CoA + CO2 + NADPH + H+ (R00706, EC 1.2.1.18). Catalysed by malonate-semialdehyde dehydrogenase (acetylating) / methylmalonate-semialdehyde dehydrogenase: mmsA.
* Propanoyl-CoA => (S)-Methylmalonyl-CoA. ATP + Propanoyl-CoA + HCO3- <=> ADP + Orthophosphate + (S)-Methylmalonyl-CoA (R01859, EC 6.4.1.3). Catalysed by acetyl-CoA/propionyl-CoA/long-chain acyl-CoA carboxylase, biotin carboxylase, biotin carboxyl carrier protein: BKM19_004115.
* Propanoyl-CoA <=> Propionyladenylate. Propionyladenylate + CoA <=> AMP + Propanoyl-CoA (R00926, EC 6.2.1.1). Catalysed by acetyl-CoA synthetase: acs (BKM19_021110).
* Propionyladenylate <=> Propanoate. ATP + Propanoate <=> Diphosphate + Propionyladenylate (R01354, EC 6.2.1.1). Catalysed by acetyl-CoA synthetase: acs.
* Propanoyl phosphate <=> Propanoyl-CoA. Propanoyl-CoA + Orthophosphate <=> Propanoyl phosphate + CoA (R00921, EC 2.3.1.8). Catalysed by phosphate acetyltransferase: BKM19_007745.
* Enzyme N6-(dihydrolipoyl)lysine => Enzyme N6-(lipoyl)lysine. Enzyme N6-(dihydrolipoyl)lysine + NAD+ <=> Enzyme N6-(lipoyl)lysine + NADH + H+ (R07618, EC 1.8.1.4). Catalysed by dihydrolipoyl dehydrogenase: lpdA (BKM19_012670).
* Propenoyl-CoA => Propanoyl-CoA. Propanoyl-CoA + NADP+ <=> Propenoyl-CoA + NADPH + H+ (R00919, EC 1.3.1.-). Catalysed by acrylyl-CoA reductase (NADPH): BKM19_016580.
* 3-Oxopropanoate <=> beta-Alanine. L-Alanine + 3-Oxopropanoate <=> Pyruvate + beta-Alanine (R00907, EC 2.6.1.18). Catalysed by beta-alanine--pyruvate transaminase: BKM19_005050.
* beta-Alanine <=> 3-Oxopropanoate. beta-Alanine + 2-Oxoglutarate <=> 3-Oxopropanoate + L-Glutamate (R00908, EC 2.6.1.19). Catalysed by 4-aminobutyrate aminotransferase / (S)-3-amino-2-methylpropionate transaminase / 5-aminovalerate transaminase: gabT (BKM19_002105).
* Acetyl-CoA => Malonyl-CoA. ATP + Acetyl-CoA + HCO3- <=> ADP + Orthophosphate + Malonyl-CoA (R00742, EC 6.4.1.2). Catalysed by acetyl-CoA carboxylase, biotin carboxylase subunit: accC (BKM19_016330), accC (BKM19_025785); acetyl-CoA carboxylase carboxyl transferase subunit alpha: BKM19_009760; acetyl-CoA carboxylase carboxyl transferase subunit beta: BKM19_010805; acetyl-CoA carboxylase biotin carboxyl carrier protein: BKM19_016335, BKM19_025780, BKM19_016315; acetyl-CoA/propionyl-CoA/long-chain acyl-CoA carboxylase, biotin carboxylase, biotin carboxyl carrier protein: BKM19_004115.
* (S)-Methylmalonate semialdehyde => Propanoyl-CoA. (S)-Methylmalonate semialdehyde + CoA + NAD+ <=> Propanoyl-CoA + CO2 + NADH + H+ (R00935, EC 1.2.1.27). Catalysed by malonate-semialdehyde dehydrogenase (acetylating) / methylmalonate-semialdehyde dehydrogenase: mmsA.
* Succinate <=> Succinyl-CoA. ATP + Succinate + CoA <=> ADP + Orthophosphate + Succinyl-CoA (R00405, EC 6.2.1.5). Catalysed by succinyl-CoA synthetase alpha subunit: BKM19_012680; succinyl-CoA synthetase beta subunit: BKM19_012675.

## Compounds on the reference map, across all species
Acetyl-CoA; Succinate; Thiamin diphosphate; Malonyl-CoA; Succinyl-CoA; beta-Alanine; Propanoyl-CoA; 2-Oxobutanoate; Glycerone phosphate; Propanoate; (S)-Lactate; 3-Oxopropanoate; (S)-Lactaldehyde; Propanal; Acrylic acid; Methylglyoxal; Propane-1,2-diol; (S)-Methylmalonyl-CoA; Propynoate; Lactoyl-CoA; Propenoyl-CoA; 3-Hydroxypropanoate; (R)-Methylmalonyl-CoA; Methylmalonate; 2-Methylcitrate; beta-Alanyl-CoA; Propanoyl phosphate; (Z)-But-2-ene-1,2,3-tricarboxylate; (2S,3R)-3-Hydroxybutane-1,2,3-tricarboxylate; Hydroxyacetone; 3-Hydroxypropionyl-CoA; Propane-1-ol; Propionyladenylate; 2-Hydroxybutanoic acid; 3-Oxopropionyl-CoA; (S)-Methylmalonate semialdehyde; Enzyme N6-(lipoyl)lysine; Enzyme N6-(dihydrolipoyl)lysine; 2-(alpha-Hydroxypropyl)thiamine diphosphate; Enzyme N6-(S-propyldihydrolipoyl)lysine; 2-Methyl-trans-aconitate

## Modules complete in this genome
* Methylcitrate cycle (M00982)

## Related pathways
* Glycolysis / Gluconeogenesis; Citrate cycle (TCA cycle); Glycine, serine and threonine metabolism; Cysteine and methionine metabolism; Valine, leucine and isoleucine degradation; beta-Alanine metabolism; Pyruvate metabolism; C5-Branched dibasic acid metabolism; Pantothenate and CoA biosynthesis
